Glutathione metabolism - Selenomonas sp. oral taxon 920
KEGG pathway selt00480
Organism: Selenomonas sp. oral taxon 920 (Prokaryotes > Bacteria > other Bacillota > Selenomonas)
The steps and any description are KEGG's general ones. This genome's genes are matched to them by orthology.
Class: Metabolism > Metabolism of other amino acids

Reactions:
Cys-Gly => Glycine + L-Cysteine. Cys-Gly + H2O <=> L-Cysteine + Glycine (R00899, EC 3.4.13.-). Catalysed by dipeptidase D: BCS37_04265.
R-S-Cysteinylglycine => S-Substituted L-cysteine + Glycine. R-S-Cysteinylglycine + H2O <=> S-Substituted L-cysteine + Glycine (R04951, EC 3.4.13.-). Catalysed by dipeptidase D: BCS37_04265.
NADP+ => NADPH. 6-Phospho-D-gluconate + NADP+ <=> D-Ribulose 5-phosphate + CO2 + NADPH + H+ (R01528, EC 1.1.1.44). Catalysed by 6-phosphogluconate dehydrogenase: BCS37_08910, BCS37_10120.
Putrescine => Spermidine. S-Adenosylmethioninamine + Putrescine <=> 5'-Methylthioadenosine + Spermidine (R01920, EC 2.5.1.16). Catalysed by spermidine synthase: BCS37_05685.
Cadaverine => Aminopropylcadaverine. S-Adenosylmethioninamine + Cadaverine <=> 5'-Methylthioadenosine + Aminopropylcadaverine (R08359, EC 2.5.1.16). Catalysed by spermidine synthase: BCS37_05685.
